Organism: Hordeum vulgare
Source: MapMan bin assignment (PLAZA 5.0)

Genes assigned to this bin (2):
- Horvu_MOREX_6H01G332300
- Horvu_MOREX_2H01G450800

MapMan bin: Protein homeostasis > protein quality control > plastidial Hsp70 chaperone system > nucleotide exchange factor (CGE)
Identifier: 19.1.4.3
Parent bin: Protein homeostasis > protein quality control > plastidial Hsp70 chaperone system
